Organism: Zea mays
Source: MapMan bin assignment (MapMan store resource 537)

Scaffold nucleoporin (1):
LOC100501287

Scaffold nucleoporin (6):
- LOC103625902 (E3 ubiquitin-protein ligase HOS1)
- LOC103645598 (E3 ubiquitin-protein ligase HOS1)
- Zm00001d012943
- Zm00001d012947
- Zm00001d025186
- Zm00001d051968

Scaffold nucleoporin (1):
Zm00001d048741

Scaffold nucleoporin (1):
LOC100384809

Scaffold nucleoporin (4):
- LOC103628666 (nuclear pore complex protein NUP96)
- LOC103639534 (nuclear pore complex protein NUP96)
- LOC103640102 (nuclear pore complex protein NUP96)
- Zm00001d043658

Scaffold nucleoporin (1):
- LOC100381924 (Nuclear pore complex protein NUP85)

Scaffold nucleoporin (1):
IDP351

Scaffold nucleoporin (2):
LOC100383460, LOC103640671

Scaffold nucleoporin (2):
- LOC100286267 (rae1-like protein)
- LOC100283675 (rae1-like protein)

MapMan bin: Protein translocation > nucleus > nuclear pore complex (NPC) > outer ring
Identifier: 23.5.1.1
Parent bin: Protein translocation > nucleus > nuclear pore complex (NPC)
Child terms with annotated genes: Protein translocation > nucleus > nuclear pore complex (NPC) > outer ring > scaffold nucleoporin (NUP160) (1); Protein translocation > nucleus > nuclear pore complex (NPC) > outer ring > scaffold nucleoporin (ELYS) (6); Protein translocation > nucleus > nuclear pore complex (NPC) > outer ring > scaffold nucleoporin (NUP107) (1); Protein translocation > nucleus > nuclear pore complex (NPC) > outer ring > scaffold nucleoporin (NUP133) (1); Protein translocation > nucleus > nuclear pore complex (NPC) > outer ring > scaffold nucleoporin (NUP96/MOS3) (4); Protein translocation > nucleus > nuclear pore complex (NPC) > outer ring > scaffold nucleoporin (NUP75/85) (1); Protein translocation > nucleus > nuclear pore complex (NPC) > outer ring > scaffold nucleoporin (SEH1) (1); Protein translocation > nucleus > nuclear pore complex (NPC) > outer ring > scaffold nucleoporin (ALADIN) (2); Protein translocation > nucleus > nuclear pore complex (NPC) > outer ring > scaffold nucleoporin (RAE1) (2)
